A KEGG organism pathway
Organism: Hymenobacter sp. PAMC 26628 (Prokaryotes > Bacteria > Bacteroidota > Hymenobacter)
Genes are placed on KEGG's reference pathway by orthology. The organism may not use every step.

Reaction sequence 1:
(1) UMP <=> UDP. ATP + UMP <=> ADP + UDP (R00158, EC 2.7.4.22). Catalysed by uridylate kinase: pyrH (AXW84_18065).
(2) UDP <=> UTP. ATP + UDP <=> ADP + UTP (R00156, EC 2.7.4.6). Catalysed by nucleoside-diphosphate kinase: AXW84_02950.
(3) UTP => CTP. ATP + UTP + Ammonia <=> ADP + Orthophosphate + CTP (R00571, EC 6.3.4.2). Catalysed by CTP synthase: AXW84_15510. Alternatively: ATP + UTP + L-Glutamine + H2O <=> ADP + Orthophosphate + CTP + L-Glutamate (R00573, EC 6.3.4.2). Catalysed by CTP synthase: AXW84_15510.
(4) CTP <=> CDP. ATP + CDP <=> ADP + CTP (R00570, EC 2.7.4.6). Catalysed by nucleoside-diphosphate kinase: AXW84_02950.

Reaction sequence 2:
(1) ADP => dADP. dADP + Thioredoxin disulfide + H2O <=> Thioredoxin + ADP (R02017, EC 1.17.4.1). Catalysed by ribonucleoside-diphosphate reductase alpha chain: AXW84_22420; ribonucleoside-diphosphate reductase beta chain: AXW84_21665.
(2) dADP => dATP. ATP + dADP <=> ADP + dATP (R01137, EC 2.7.4.6). Catalysed by nucleoside-diphosphate kinase: AXW84_02950.
(3) New starting compound: GDP => dGDP. dGDP + Thioredoxin disulfide + H2O <=> GDP + Thioredoxin (R02019, EC 1.17.4.1). Catalysed by ribonucleoside-diphosphate reductase alpha chain: AXW84_22420; ribonucleoside-diphosphate reductase beta chain: AXW84_21665.
(4) dGDP => dGTP. ATP + dGDP <=> ADP + dGTP (R01857, EC 2.7.4.6). Catalysed by nucleoside-diphosphate kinase: AXW84_02950.
(5) New starting compound: CDP => dCDP. dCDP + Thioredoxin disulfide + H2O <=> Thioredoxin + CDP (R02024, EC 1.17.4.1). Catalysed by ribonucleoside-diphosphate reductase alpha chain: AXW84_22420; ribonucleoside-diphosphate reductase beta chain: AXW84_21665.
(6) dCDP <=> dCTP. ATP + dCDP <=> ADP + dCTP (R02326, EC 2.7.4.6). Catalysed by nucleoside-diphosphate kinase: AXW84_02950.
(7) New starting compound: UDP => dUDP. dUDP + Thioredoxin disulfide + H2O <=> Thioredoxin + UDP (R02018, EC 1.17.4.1). Catalysed by ribonucleoside-diphosphate reductase alpha chain: AXW84_22420; ribonucleoside-diphosphate reductase beta chain: AXW84_21665.
(8) dUDP <=> dUTP. ATP + dUDP <=> ADP + dUTP (R02331, EC 2.7.4.6). Catalysed by nucleoside-diphosphate kinase: AXW84_02950.

Reaction sequence 3 (genes listed for only part of it):
(1) L-Glutamine => Carbamoyl phosphate. 2 ATP + L-Glutamine + HCO3- + H2O <=> 2 ADP + Orthophosphate + L-Glutamate + Carbamoyl phosphate (R00575, EC 6.3.5.5). Catalysed by carbamoyl-phosphate synthase large subunit: AXW84_07145; carbamoyl-phosphate synthase small subunit: AXW84_07150.
(2) Carbamoyl phosphate => N-Carbamoyl-L-aspartate. Reaction R01397. No gene is listed for this step.
(3) N-Carbamoyl-L-aspartate <=> (S)-Dihydroorotate. (S)-Dihydroorotate + H2O <=> N-Carbamoyl-L-aspartate (R01993, EC 3.5.2.3). Catalysed by dihydroorotase: AXW84_06450.
(4) (S)-Dihydroorotate <=> Orotate. (S)-Dihydroorotate + Quinone <=> Orotate + Hydroquinone (R01868, EC 1.3.5.2). Catalysed by dihydroorotate dehydrogenase: AXW84_02775.
(5) Orotate + 5-Phospho-alpha-D-ribose 1-diphosphate <=> Orotidine 5'-phosphate. Orotidine 5'-phosphate + Diphosphate <=> Orotate + 5-Phospho-alpha-D-ribose 1-diphosphate (R01870, EC 2.4.2.10). Catalysed by orotate phosphoribosyltransferase: AXW84_02145.
(6) Orotidine 5'-phosphate => UMP. Orotidine 5'-phosphate <=> UMP + CO2 (R00965, EC 4.1.1.23). Catalysed by orotidine-5'-phosphate decarboxylase: AXW84_02140.

Reaction sequence 4 (genes listed for only part of it):
(1) UDP => dUDP. Reaction R02018 (AXW84_22420, AXW84_21665), as in step 7 of reaction sequence 2.
(2) dUDP <=> dUTP. Reaction R02331 (AXW84_02950), as in step 8 of reaction sequence 2.
(3) dUTP => dUMP. dUTP + H2O <=> dUMP + Diphosphate (R02100, EC 3.6.1.23). Catalysed by dUTP diphosphatase: AXW84_18930.
(4) dUMP => dTMP. dUMP + 5,10-Methylenetetrahydrofolate <=> Dihydrofolate + dTMP (R02101, EC 2.1.1.45). Catalysed by thymidylate synthase: AXW84_09795.
(5) dTMP => dTDP. Reaction R02094. No gene is listed for this step.
(6) dTDP <=> dTTP. ATP + dTDP <=> ADP + dTTP (R02093, EC 2.7.4.6). Catalysed by nucleoside-diphosphate kinase: AXW84_02950.

Further reactions:
* Uracil <=> 5,6-Dihydrouracil. 5,6-Dihydrouracil + NAD+ <=> Uracil + NADH + H+ (R00977, EC 1.3.1.1). Catalysed by dihydropyrimidine dehydrogenase (NAD+) subunit PreA: AXW84_10560.
* 3-Ureidopropionate => beta-Alanine. 3-Ureidopropionate + H2O <=> beta-Alanine + CO2 + Ammonia (R00905, EC 3.5.1.6). Catalysed by beta-ureidopropionase / N-carbamoyl-L-amino-acid hydrolase: AXW84_05895.
* Thymine <=> (R)-5,6-Dihydrothymine. (R)-5,6-Dihydrothymine + NAD+ <=> Thymine + NADH + H+ (R11026, EC 1.3.1.1). Catalysed by dihydropyrimidine dehydrogenase (NAD+) subunit PreA: AXW84_10560.
* (R)-3-Ureidoisobutyrate => (R)-3-Amino-2-methylpropanoate. (R)-3-Ureidoisobutyrate + H2O <=> (R)-3-Amino-2-methylpropanoate + CO2 + Ammonia (R04666, EC 3.5.1.6). Catalysed by beta-ureidopropionase / N-carbamoyl-L-amino-acid hydrolase: AXW84_05895.
* 3-Oxopropanoate => 3-Hydroxypropanoate. 3-Hydroxypropanoate + NADP+ <=> 3-Oxopropanoate + NADPH + H+ (R09289, EC 1.1.1.-). Catalysed by 3-hydroxy acid dehydrogenase / malonic semialdehyde reductase: AXW84_08605.
* Uracil => UMP. UMP + Diphosphate <=> Uracil + 5-Phospho-alpha-D-ribose 1-diphosphate (R00966, EC 2.4.2.9). Catalysed by uracil phosphoribosyltransferase: AXW84_02805.
* UMP => Uridine. UMP + H2O <=> Uridine + Orthophosphate (R00963, EC 3.1.3.5, 3.1.3.-). Catalysed by 5'-nucleotidase: AXW84_04670, AXW84_16240; pyrimidine 5'-nucleotidase: AXW84_09090.
* Uridine => UMP. ATP + Uridine <=> ADP + UMP (R00964, EC 2.7.1.48). Catalysed by uridine kinase: AXW84_17140.
* Uridine => UMP. UTP + Uridine <=> UDP + UMP (R00967). Catalysed by uridine kinase: AXW84_17140.
* Uridine => UMP. GTP + Uridine <=> GDP + UMP (R00968, EC 2.7.1.48). Catalysed by uridine kinase: AXW84_17140.
* Uridine => UMP. ITP + Uridine <=> IDP + UMP (R00970). Catalysed by uridine kinase: AXW84_17140.
* Uridine <=> Uracil. Uridine + Orthophosphate <=> Uracil + alpha-D-Ribose 1-phosphate (R01876, EC 2.4.2.3). Catalysed by uridine phosphorylase: AXW84_08685.
* Uridine => UMP. dGTP + Uridine <=> dGDP + UMP (R01880). Catalysed by uridine kinase: AXW84_17140.
* Uridine => UMP. dTTP + Uridine <=> dTDP + UMP (R02097). Catalysed by uridine kinase: AXW84_17140.
* Uridine => UMP. dCTP + Uridine <=> dCDP + UMP (R02327). Catalysed by uridine kinase: AXW84_17140.
* Uridine => UMP. dUTP + Uridine <=> dUDP + UMP (R02332). Catalysed by uridine kinase: AXW84_17140.
* dUMP => Deoxyuridine. dUMP + H2O <=> Deoxyuridine + Orthophosphate (R02102, EC 3.1.3.5, 3.1.3.-). Catalysed by 5'-nucleotidase: AXW84_04670, AXW84_16240; pyrimidine 5'-nucleotidase: AXW84_09090.
* Deoxyuridine => dUMP. ATP + Deoxyuridine <=> ADP + dUMP (R02099, EC 2.7.1.21). Catalysed by thymidine kinase: AXW84_02915.
* Deoxyuridine <=> Uracil. Deoxyuridine + Orthophosphate <=> Uracil + 2-Deoxy-D-ribose 1-phosphate (R02484, EC 2.4.2.3). Catalysed by uridine phosphorylase: AXW84_08685.
* dTMP => Thymidine. dTMP + H2O <=> Thymidine + Orthophosphate (R01569, EC 3.1.3.5, 3.1.3.-). Catalysed by 5'-nucleotidase: AXW84_04670, AXW84_16240; pyrimidine 5'-nucleotidase: AXW84_09090.
* Thymidine => dTMP. ATP + Thymidine <=> ADP + dTMP (R01567, EC 2.7.1.21). Catalysed by thymidine kinase: AXW84_02915.
* dTTP => dTMP. dTTP + H2O <=> dTMP + Diphosphate (R11323, EC 3.6.1.-). Catalysed by nucleoside triphosphate pyrophosphatase: AXW84_09170.
* UTP => UMP. UTP + H2O <=> UMP + Diphosphate (R00662, EC 3.6.1.-). Catalysed by nucleoside triphosphate pyrophosphatase: AXW84_09170.
* CTP => CMP. CTP + H2O <=> CMP + Diphosphate (R00515, EC 3.6.1.-). Catalysed by nucleoside triphosphate pyrophosphatase: AXW84_09170.
* Cytosine => Uracil. Cytosine + H2O <=> Uracil + Ammonia (R00974, EC 3.5.4.1). Catalysed by cytosine/creatinine deaminase: AXW84_07565.
* Cytidine => CMP. ATP + Cytidine <=> ADP + CMP (R00513, EC 2.7.1.48). Catalysed by uridine kinase: AXW84_17140.
* CMP => Cytidine. CMP + H2O <=> Cytidine + Orthophosphate (R00511, EC 3.1.3.5, 3.1.3.-). Catalysed by 5'-nucleotidase: AXW84_04670, AXW84_16240; pyrimidine 5'-nucleotidase: AXW84_09090.
* Cytidine => CMP. UTP + Cytidine <=> UDP + CMP (R00516). Catalysed by uridine kinase: AXW84_17140.
* CMP <=> CDP. ATP + CMP <=> ADP + CDP (R00512, EC 2.7.4.25). Catalysed by CMP/dCMP kinase: AXW84_03655.
* dCMP => Deoxycytidine. dCMP + H2O <=> Deoxycytidine + Orthophosphate (R01664, EC 3.1.3.5, 3.1.3.-). Catalysed by 5'-nucleotidase: AXW84_04670, AXW84_16240; pyrimidine 5'-nucleotidase: AXW84_09090.
* Deoxycytidine => dCMP. ATP + Deoxycytidine <=> ADP + dCMP (R01666, EC 2.7.1.74). Catalysed by deoxyadenosine/deoxycytidine kinase: AXW84_05360.
* dCMP <=> dCDP. ATP + dCMP <=> ADP + dCDP (R01665, EC 2.7.4.25). Catalysed by CMP/dCMP kinase: AXW84_03655.
* 2'-Deoxy-5-hydroxymethylcytidine-5'-diphosphate => 2'-Deoxy-5-hydroxymethylcytidine-5'-triphosphate. 2'-Deoxy-5-hydroxymethylcytidine-5'-diphosphate + ATP <=> 2'-Deoxy-5-hydroxymethylcytidine-5'-triphosphate + ADP (R00139, EC 2.7.4.6). Catalysed by nucleoside-diphosphate kinase: AXW84_02950.
* Deoxycytidine => Deoxyuridine. Deoxycytidine + H2O <=> Deoxyuridine + Ammonia (R02485, EC 3.5.4.5). Catalysed by cytidine deaminase: AXW84_08615.
* dCTP => dUTP. dCTP + H2O <=> dUTP + Ammonia (R02325, EC 3.5.4.13). Catalysed by dCTP deaminase: AXW84_10915.
* Cytidine => CMP. GTP + Cytidine <=> GDP + CMP (R00517, EC 2.7.1.48). Catalysed by uridine kinase: AXW84_17140.
* Cytidine => CMP. dATP + Cytidine <=> dADP + CMP (R01548). Catalysed by uridine kinase: AXW84_17140.
* Cytidine => Uridine. Cytidine + H2O <=> Uridine + Ammonia (R01878, EC 3.5.4.5). Catalysed by cytidine deaminase: AXW84_08615.
* Cytidine => CMP. dGTP + Cytidine <=> dGDP + CMP (R02091). Catalysed by uridine kinase: AXW84_17140.
* Cytidine => CMP. dCTP + Cytidine <=> dCDP + CMP (R02371). Catalysed by uridine kinase: AXW84_17140.
* Cytidine => CMP. dUTP + Cytidine <=> dUDP + CMP (R02372). Catalysed by uridine kinase: AXW84_17140.
* 5-Methylcytosine => Thymine. 5-Methylcytosine + H2O <=> Thymine + Ammonia (R01411, EC 3.5.4.1). Catalysed by cytosine/creatinine deaminase: AXW84_07565.

The pathway described above: Pyrimidine metabolism - Hymenobacter sp. PAMC 26628
KEGG pathway hyz00240
Class: Metabolism > Nucleotide metabolism

Modules complete in this genome:
* Pyrimidine ribonucleotide biosynthesis, UMP => UDP/UTP,CDP/CTP (M00052)
* Deoxyribonucleotide biosynthesis, ADP/GDP/CDP/UDP => dATP/dGTP/dCTP/dUTP (M00053)
